Pathway: D-Amino acid metabolism - Streptomyces profundus
KEGG pathway sprf00470
Organism: Streptomyces profundus (Prokaryotes > Bacteria > Actinomycetota > Streptomyces)
Projected from a reference pathway through KEGG orthologs, so not all of it need apply to this organism.
Class: Metabolism > Metabolism of other amino acids

## Reactions
- cis-4-Hydroxy-D-proline => 1-Pyrroline-4-hydroxy-2-carboxylate. cis-4-Hydroxy-D-proline + Oxygen <=> 1-Pyrroline-4-hydroxy-2-carboxylate + Hydrogen peroxide (R04221, EC 1.4.3.3). Catalysed by D-amino-acid oxidase: K4G22_02385.
- D-Ornithine => 5-Amino-2-oxopentanoic acid. D-Ornithine + H2O + Oxygen <=> 5-Amino-2-oxopentanoic acid + Ammonia + Hydrogen peroxide (R02457, EC 1.4.3.3). Catalysed by D-amino-acid oxidase: K4G22_02385.
- D-Arginine => 5-Guanidino-2-oxopentanoate. D-Arginine + H2O + Oxygen <=> 5-Guanidino-2-oxopentanoate + Ammonia + Hydrogen peroxide (R02923, EC 1.4.3.3). Catalysed by D-amino-acid oxidase: K4G22_02385.
- L-Arginine <=> D-Arginine (R00567, EC 5.1.1.10). Catalysed by amino-acid racemase: K4G22_16310.
- L-Alanine <=> D-Alanine (R00401, EC 5.1.1.1). Catalysed by alanine racemase: alr (K4G22_10595).
- D-Alanine => D-Alanyl-D-alanine. ATP + 2 D-Alanine <=> ADP + Orthophosphate + D-Alanyl-D-alanine (R01150, EC 6.3.2.4). Catalysed by D-alanine-D-alanine ligase: K4G22_20685, K4G22_23820.
- L-Glutamine <=> D-Glutamine (R00579, EC 5.1.1.10). Catalysed by amino-acid racemase: K4G22_16310.
- D-Glutamine => D-Glutamate. D-Glutamine + H2O <=> D-Glutamate + Ammonia (R01579, EC 3.5.1.2). Catalysed by glutaminase: K4G22_21270; phosphoribosylformylglycinamidine synthase subunit PurQ / glutaminase: purQ (K4G22_12850).
- D-Glutamate => UDP-N-acetylmuramoyl-L-alanyl-D-glutamate. ATP + UDP-N-acetylmuramoyl-L-alanine + D-Glutamate <=> ADP + Orthophosphate + UDP-N-acetylmuramoyl-L-alanyl-D-glutamate (R02783, EC 6.3.2.9). Catalysed by UDP-N-acetylmuramoylalanine--D-glutamate ligase: murD (K4G22_05200).
- L-Glutamate <=> D-Glutamate (R00260, EC 5.1.1.3). Catalysed by glutamate racemase: K4G22_00810.
- L-Serine <=> D-Serine (R00589, EC 5.1.1.10). Catalysed by amino-acid racemase: K4G22_16310.
- L-Ornithine <=> D-Ornithine (R00672, EC 5.1.1.10). Catalysed by amino-acid racemase: K4G22_16310.
- L-Cysteine <=> D-Cysteine (R00903, EC 5.1.1.10). Catalysed by amino-acid racemase: K4G22_16310.
- D-Proline => 1-Pyrroline-2-carboxylate. D-Proline + Oxygen <=> 1-Pyrroline-2-carboxylate + Hydrogen peroxide (R02894, EC 1.4.3.3). Catalysed by D-amino-acid oxidase: K4G22_02385.
- LL-2,6-Diaminoheptanedioate <=> meso-2,6-Diaminoheptanedioate (R02735, EC 5.1.1.7). Catalysed by diaminopimelate epimerase: dapF (K4G22_24550).
- meso-2,6-Diaminoheptanedioate => L-Lysine. meso-2,6-Diaminoheptanedioate <=> L-Lysine + CO2 (R00451, EC 4.1.1.20). Catalysed by diaminopimelate decarboxylase: K4G22_01070, K4G22_01140, lysA (K4G22_07290), K4G22_18685.
- L-Lysine <=> D-Lysine (R00460, EC 5.1.1.10). Catalysed by amino-acid racemase: K4G22_16310.
